Phosphatidylethanolamine biosynthesis in Penicillium antarcticum

Class: Phospholipid metabolism. Proteins placed by automatic annotation (unreviewed entries).

Sub-pathway: phosphatidylethanolamine from CDP-diacylglycerol
Step 1 of 2: CDP-diacylglycerol--serine O-phosphatidyltransferase (EC 2.7.8.8). Genes: PENANT_c001G04003 (A0A1V6QNX5)
  a CDP-1,2-diacyl-sn-glycerol + L-serine = a 1,2-diacyl-sn-glycero-3-phospho-L-serine + CMP + H(+) [RHEA:16913]
Step 2 of 2: phosphatidylserine decarboxylase (EC 4.1.1.65). Genes: PSD1 (PENANT_c011G00870, A0A1V6Q751), PSD2 (PENANT_c002G00813, A0A1V6QLV7)
  a 1,2-diacyl-sn-glycero-3-phospho-L-serine + H(+) = a 1,2-diacyl-sn-glycero-3-phosphoethanolamine + CO2 [RHEA:20828]

Not placed at a step:
Other members. Genes: PENANT_c070G11494 (A0A1V6PPM6), PENANT_c010G05841 (A0A1V6Q7Q0)
